Pathway: Lysine biosynthesis - Flavobacterium bizetiae
KEGG pathway fbi00300
Organism: Flavobacterium bizetiae (Prokaryotes > Bacteria > Bacteroidota > Flavobacterium)
Genes are placed on KEGG's reference pathway by orthology. The organism may not use every step.
Class: Metabolism > Amino acid metabolism

Lysine biosynthesis, DAP aminotransferase pathway, aspartate => lysine (module M00527, complete in this genome):
Step 1: L-Aspartate => 4-Phospho-L-aspartate. ATP + L-Aspartate <=> ADP + 4-Phospho-L-aspartate (R00480, EC 2.7.2.4). Catalysed by aspartate kinase: L0669_02795; bifunctional aspartokinase / homoserine dehydrogenase 1: L0669_07695, thrA (L0669_07710), thrA (L0669_13390).
Step 2: 4-Phospho-L-aspartate => L-Aspartate 4-semialdehyde. L-Aspartate 4-semialdehyde + Orthophosphate + NADP+ <=> 4-Phospho-L-aspartate + NADPH + H+ (R02291, EC 1.2.1.11). Catalysed by aspartate-semialdehyde dehydrogenase: L0669_06775.
Step 3: L-Aspartate 4-semialdehyde => (2S,4S)-4-Hydroxy-2,3,4,5-tetrahydrodipicolinate. L-Aspartate 4-semialdehyde + Pyruvate <=> (2S,4S)-4-Hydroxy-2,3,4,5-tetrahydrodipicolinate + H2O (R10147, EC 4.3.3.7). Catalysed by 4-hydroxy-tetrahydrodipicolinate synthase: L0669_09470, dapA (L0669_14010).
Step 4: (2S,4S)-4-Hydroxy-2,3,4,5-tetrahydrodipicolinate => 2,3,4,5-Tetrahydrodipicolinate. 2,3,4,5-Tetrahydrodipicolinate + NAD+ + H2O <=> (2S,4S)-4-Hydroxy-2,3,4,5-tetrahydrodipicolinate + NADH + H+ (R04198, EC 1.17.1.8). Catalysed by 4-hydroxy-tetrahydrodipicolinate reductase: dapB (L0669_01085), L0669_14790. Alternatively: 2,3,4,5-Tetrahydrodipicolinate + NADP+ + H2O <=> (2S,4S)-4-Hydroxy-2,3,4,5-tetrahydrodipicolinate + NADPH + H+ (R04199, EC 1.17.1.8). Catalysed by 4-hydroxy-tetrahydrodipicolinate reductase: dapB, L0669_14790.
Step 5: 2,3,4,5-Tetrahydrodipicolinate <=> LL-2,6-Diaminoheptanedioate. LL-2,6-Diaminoheptanedioate + 2-Oxoglutarate <=> 2,3,4,5-Tetrahydrodipicolinate + L-Glutamate + H2O (R07613, EC 2.6.1.83). Catalysed by LL-diaminopimelate aminotransferase: L0669_02690.
Step 6: LL-2,6-Diaminoheptanedioate <=> meso-2,6-Diaminoheptanedioate (R02735, EC 5.1.1.7). Catalysed by diaminopimelate epimerase: dapF (L0669_00070).
Step 7: meso-2,6-Diaminoheptanedioate => L-Lysine. meso-2,6-Diaminoheptanedioate <=> L-Lysine + CO2 (R00451, EC 4.1.1.20). Catalysed by diaminopimelate decarboxylase: lysA (L0669_11065).

Lysine biosynthesis, succinyl-DAP pathway, aspartate => lysine (module M00016, partly present):
Step 1: L-Aspartate => 4-Phospho-L-aspartate. Reaction R00480 (L0669_02795, L0669_07695, thrA), as in step 1 of module M00527.
Step 2: 4-Phospho-L-aspartate => L-Aspartate 4-semialdehyde. Reaction R02291 (L0669_06775), as in step 2 of module M00527.
Step 3: L-Aspartate 4-semialdehyde => (2S,4S)-4-Hydroxy-2,3,4,5-tetrahydrodipicolinate. Reaction R10147 (L0669_09470, dapA), as in step 3 of module M00527.
Step 4: (2S,4S)-4-Hydroxy-2,3,4,5-tetrahydrodipicolinate => 2,3,4,5-Tetrahydrodipicolinate. Reaction R04198 (dapB, L0669_14790), as in step 4 of module M00527. Alternatively: Reaction R04199 (dapB, L0669_14790), as in step 4 of module M00527.
Step 5: 2,3,4,5-Tetrahydrodipicolinate => N-Succinyl-2-L-amino-6-oxoheptanedioate. Succinyl-CoA + 2,3,4,5-Tetrahydrodipicolinate + H2O <=> CoA + N-Succinyl-2-L-amino-6-oxoheptanedioate (R04365, EC 2.3.1.117). Catalysed by 2,3,4,5-tetrahydropyridine-2,6-dicarboxylate N-succinyltransferase: L0669_13070.
Step 6: N-Succinyl-2-L-amino-6-oxoheptanedioate <=> N-Succinyl-LL-2,6-diaminoheptanedioate. N-Succinyl-LL-2,6-diaminoheptanedioate + 2-Oxoglutarate <=> N-Succinyl-2-L-amino-6-oxoheptanedioate + L-Glutamate (R04475, EC 2.6.1.17). Catalysed by acetylornithine/N-succinyldiaminopimelate aminotransferase: L0669_13480, L0669_14195.
Step 7: N-Succinyl-LL-2,6-diaminoheptanedioate => LL-2,6-Diaminoheptanedioate. Reaction R02734. No gene is listed for this step.
Step 8: LL-2,6-Diaminoheptanedioate <=> meso-2,6-Diaminoheptanedioate. Reaction R02735 (dapF), as in step 6 of module M00527.
Step 9: meso-2,6-Diaminoheptanedioate => L-Lysine. Reaction R00451 (lysA), as in step 7 of module M00527.

Further reactions:
meso-2,6-Diaminoheptanedioate => UDP-N-acetylmuramoyl-L-alanyl-gamma-D-glutamyl-meso-2,6-diaminopimelate. ATP + UDP-N-acetylmuramoyl-L-alanyl-D-glutamate + meso-2,6-Diaminoheptanedioate <=> ADP + Orthophosphate + UDP-N-acetylmuramoyl-L-alanyl-gamma-D-glutamyl-meso-2,6-diaminopimelate (R02788, EC 6.3.2.13). Catalysed by UDP-N-acetylmuramoyl-L-alanyl-D-glutamate--2,6-diaminopimelate ligase: L0669_09350.
UDP-N-acetylmuramoyl-L-alanyl-gamma-D-glutamyl-meso-2,6-diaminopimelate => UDP-N-acetylmuramoyl-L-alanyl-D-glutamyl-6-carboxy-L-lysyl-D-alanyl-D-alanine. ATP + UDP-N-acetylmuramoyl-L-alanyl-gamma-D-glutamyl-meso-2,6-diaminopimelate + D-Alanyl-D-alanine <=> ADP + Orthophosphate + UDP-N-acetylmuramoyl-L-alanyl-D-glutamyl-6-carboxy-L-lysyl-D-alanyl-D-alanine (R04617, EC 6.3.2.10). Catalysed by Alr-MurF fusion protein: L0669_06760; UDP-N-acetylmuramoyl-tripeptide--D-alanyl-D-alanine ligase: L0669_08050.
L-Homoserine <=> L-Aspartate 4-semialdehyde. L-Homoserine + NAD+ <=> L-Aspartate 4-semialdehyde + NADH + H+ (R01773, EC 1.1.1.3). Catalysed by bifunctional aspartokinase / homoserine dehydrogenase 1: L0669_07695, thrA.
L-Homoserine <=> L-Aspartate 4-semialdehyde. L-Homoserine + NADP+ <=> L-Aspartate 4-semialdehyde + NADPH + H+ (R01775, EC 1.1.1.3). Catalysed by bifunctional aspartokinase / homoserine dehydrogenase 1: L0669_07695, thrA.

Modules complete in this genome:
Lysine biosynthesis, DAP aminotransferase pathway, aspartate => lysine (M00527)
